Organism: Secale cereale
Source: MapMan bin assignment (PLAZA 5.0)

Genes assigned to this bin (1):
- GWHGASIY039122

MapMan bin: Photosynthesis > photophosphorylation > photosystem II > assembly > HCF244-OHP assembly factor complex > scaffold component HCF244
Identifier: 1.1.1.3.7.1
Parent bin: Photosynthesis > photophosphorylation > photosystem II > assembly > HCF244-OHP assembly factor complex
